# Aeromonas hydrophila S-P-C-021.01

Carbohydrate-active enzymes of this genome, by CAZy family (locus or protein name [GenBank protein]).
Taxonomy ID: 644
Lineage: cellular organisms; Bacteria; Pseudomonadati; Pseudomonadota; Gammaproteobacteria; Aeromonadales; Aeromonadaceae; Aeromonas
Glycoside Hydrolases (GH) in 47 proteins; GlycosylTransferases (GT) in 34 proteins; Carbohydrate Esterases (CE) in 4 proteins; Auxiliary Activitys (AA) in 1 proteins; Carbohydrate-Binding Modules (CBM) in 19 proteins

GH1
  MJ578_12150 [UMQ35939.1]
GH2
  MJ578_20950 [UMQ37567.1]
  MJ578_01010 (EbgA) [UMQ37912.1]
GH3
  MJ578_13855 [UMQ36262.1]
GH4
  MJ578_00545 [UMQ37832.1]
GH9
  MJ578_15915 [UMQ36651.1]
GH13
  MJ578_16295 [UMQ36717.1]
  MJ578_02490 [UMQ38190.1]
  MJ578_06445 [UMQ38933.1]
  MJ578_06025 [UMQ38850.1]
  MJ578_04240 [UMQ38515.1]
  MJ578_19540 (TreC) [UMQ37307.1]
GH18+CBM5+CBM5
  MJ578_04955 [UMQ38646.1]
GH19+CBM5
  MJ578_10500 [UMQ39692.1]
GH20
  MJ578_15925 [UMQ36653.1]
  MJ578_07655 [UMQ39166.1]
GH23
  MJ578_04840 [UMQ38623.1]
  MJ578_19370 (MltC) [UMQ37279.1]
  MJ578_01800 [UMQ38060.1]
  MJ578_07815 [UMQ39194.1]
  MJ578_08925 (MltF) [UMQ39404.1]
  MJ578_06440 [UMQ39807.1]
  MJ578_10080 [UMQ39617.1]
GH23+CBM50+CBM50+CBM50
  MJ578_07845 [UMQ39814.1]
GH24
  MJ578_11365 (fragment) [UMQ35794.1]
GH32
  MJ578_15285 [UMQ36532.1]
GH33
  MJ578_06625 (fragment) [UMQ38967.1]
GH36
  MJ578_04075 (AsT) [UMQ38483.1]
  MJ578_09615 [UMQ39528.1]
GH63
  MJ578_16005 (YgjK) [UMQ36669.1]
GH73
  MJ578_14605 (FlgJ) [UMQ36401.1]
GH77
  MJ578_18540 (MalQ) [UMQ37131.1]
GH84
  MJ578_07375 [UMQ39111.1]
GH102
  MJ578_10635 (MltA) [UMQ39719.1]
GH103
  MJ578_16760 (MltB) [UMQ36808.1]
  MJ578_11935 [UMQ35904.1]
  MJ578_07725 (MltB) [UMQ39179.1]
GHnc
  MJ578_03530 [UMQ38387.1]
  MJ578_03095 [UMQ38303.1]
  MJ578_11050 (MltG) [UMQ35731.1]
GT1
  MJ578_16865 [UMQ36829.1]
GT2
  MJ578_06040 [UMQ38853.1]
  MJ578_21260 (fragment) [UMQ37625.1]
  MJ578_00830 [UMQ37884.1]
  MJ578_05025 (ArnC) [UMQ38659.1]
  MJ578_21275 [UMQ37628.1]
  MJ578_14850 [UMQ36448.1]
  MJ578_17425 [UMQ36932.1]
  MJ578_21270 (GlF) [UMQ37627.1]
GT4
  MJ578_21265 [UMQ37626.1]
GT4+CE4
  MJ578_21560 [UMQ37684.1]
GT5
  MJ578_19445 (GlgA) [UMQ37294.1]
GT9
  MJ578_21540 [UMQ37680.1]
  MJ578_00825 [UMQ37883.1]
  MJ578_00835 (WaaF) [UMQ37885.1]
  MJ578_00170 [UMQ37764.1]
GT19
  MJ578_05880 (LpxB) [UMQ38822.1]
GT25
  MJ578_21550 [UMQ37682.1]
GT28
  MJ578_19845 (MurG) [UMQ37364.1]
GT30
  MJ578_00840 (WaaA) [UMQ37886.1]
GT35
  MJ578_10180 [UMQ39635.1]
GT51
  MJ578_18090 (MrcB) [UMQ37044.1]
  MJ578_16445 [UMQ36747.1]
  MJ578_08555 (PbpC) [UMQ39333.1]
  MJ578_11965 (MtgA) [UMQ39842.1]
GT83
  MJ578_05010 (ArnT) [UMQ38656.1]
GT104
  MJ578_16610 (EarP) [UMQ36780.1]
GT107+GT107
  MJ578_08465 [UMQ39819.1]
GT119
  MJ578_19850 (FtsW) [UMQ37365.1]
  MJ578_16755 (RodA) [UMQ36807.1]
GT121
  MJ578_21555 [UMQ37683.1]
GTnc
  MJ578_06030 [UMQ38851.1]
  MJ578_21315 (PseG) [UMQ37635.1]
  MJ578_08470 [UMQ39317.1]
CE9
  MJ578_04085 (NagA) [UMQ38485.1]
  MJ578_07640 (NagA) [UMQ39163.1]
CE11
  MJ578_19820 (LpxC) [UMQ37359.1]
AA10+CBM73
  MJ578_03075 (GbpA) [UMQ38299.1]
CBM5+GH19+CBM73
  MJ578_04965 [UMQ39803.1]
CBM34+GH13
  MJ578_21200 (MalZ) [UMQ37613.1]
CBM41+CBM48+GH13
  MJ578_03170 (PulA) [UMQ38317.1]
CBM48+GH13
  MJ578_18535 (GlgB) [UMQ37130.1]
  MJ578_18530 (GlgX) [UMQ37129.1]
  MJ578_10360 (GlgX) [UMQ39670.1]
CBM50
  MJ578_04670 [UMQ38590.1]
  MJ578_01270 [UMQ37964.1]
CBM50+CBM50
  MJ578_04200 [UMQ38508.1]
CBM73+GH18+CBM5
  MJ578_17655 [UMQ39876.1]
CBMnc
  MJ578_03380 [UMQ38357.1]
  MJ578_00135 [UMQ37757.1]